Glutathione biosynthesis in Rhodoblastus sphagnicola

Class: Sulfur metabolism. Proteins placed by automatic annotation (unreviewed entries).

Sub-pathway: glutathione from L-cysteine and L-glutamate
Step 2 of 2: glutathione synthase (EC 6.3.2.3). Genes: gshB (CCR94_14465, A0A2S6N5G5)
  gamma-L-glutamyl-L-cysteine + glycine + ATP = glutathione + ADP + phosphate + H(+) [RHEA:13557]
